Propanoate metabolism in Fermentimonas caenicola
Subsystem of KBase model GCF_000953535.1, a genome-scale metabolic model of Fermentimonas caenicola. It holds 8 reactions and 8 genes.
The model file names no subsystems; reactions are grouped by the subsystem or pathway that their identifiers have in BiGG, VMH, KEGG or MetaCyc, so a group may be only a fragment of its pathway.

- H+ + D-methylmalonyl-CoA => CO2 + Propionyl-CoA in the cytosol. (S)-methylmalonyl-CoA carboxy-lyase (propanoyl-CoA-forming) (EC 4.1.1.41, 4.1.1.94, 7.2.4.3), encoded by ING2E5B_RS07675 or ING2E5B_RS07660. KEGG R00923.
- CoA + 2-Oxobutyrate <=> Formate + Propionyl-CoA in the cytosol. propanoyl-CoA:formate C-propanoyltransferase (EC 2.3.1.-, 2.3.1.54), encoded by ING2E5B_RS02330. KEGG R06987.
- Phosphate + Propionyl-CoA <=> CoA + Propionyl phosphate in the cytosol. propanoyl-CoA:phosphate propanoyltransferase (EC 2.3.1.-, 2.3.1.222, 2.3.1.8), encoded by ING2E5B_RS00720. KEGG R00921.
- ATP + Propionate <=> ADP + Propionyl phosphate in the cytosol. ATP:propanoate phosphotransferase (EC 2.7.2.1, 2.7.2.15), encoded by ING2E5B_RS00710. KEGG R01353.
- ATP + CoA + Propionate <=> ADP + Phosphate + Propionyl-CoA in the cytosol. Propanoate:CoA ligase (ADP-forming) (EC 6.2.1.13), encoded by ING2E5B_RS11630 and ING2E5B_RS10680. KEGG R00920.
- Glycerone-phosphate => Phosphate + 2-Oxopropanal in the cytosol. glycerone-phosphate phosphate-lyase (methylglyoxal-forming) (EC 4.2.3.3), encoded by ING2E5B_RS05820. KEGG R01016.
- PPi + Propionyladenylate => ATP + Propionate in the cytosol. ATP:propanoate adenylyltransferase (EC 6.2.1.1, 6.2.1.17), encoded by ING2E5B_RS11630 and ING2E5B_RS10680. KEGG R01354.
- CoA + Propionyladenylate => AMP + H+ + Propionyl-CoA in the cytosol. Propionyladenylate:CoA propionyltransferase (EC 6.2.1.1, 6.2.1.17), encoded by ING2E5B_RS11630 and ING2E5B_RS10680. KEGG R00926.

Genes: ING2E5B_RS07675, ING2E5B_RS07660, ING2E5B_RS02330, ING2E5B_RS05820, ING2E5B_RS00720, ING2E5B_RS11630, ING2E5B_RS10680, ING2E5B_RS00710